Nitrate reduction (denitrification) in Haloarcula marismortui ATCC 43049

Class: Nitrogen metabolism. Proteins placed by automatic annotation (unreviewed entries).

Sub-pathway: dinitrogen from nitrate
Step 4 of 4: nitrous-oxide reductase (EC 1.7.2.4). Genes: nosZ (rrnAC0390, Q5V4X2)
  N2 + 2 Fe(III)-[cytochrome c] + H2O = nitrous oxide + 2 Fe(II)-[cytochrome c] + 2 H(+) [RHEA:43108]
